Organism: Aeromonas molluscorum 848. Proteins placed by automatic annotation (unreviewed entries).

Member: cysteine desulfurase (EC 2.8.1.7). Genes: iscS (G113_16672, R1GQN1)
  (sulfur carrier)-H + L-cysteine = (sulfur carrier)-SH + L-alanine [RHEA:43892]

Pathway: iron-sulfur cluster biosynthesis (cofactor biosynthesis) in Aeromonas molluscorum 848.
